MapMan bin: Cell cycle organisation > cytokinesis > phragmoplast microtubule organization
Species: Petunia axillaris
Database: MapMan bin assignment (PLAZA 5.0)
Identifier: 13.4.3
Parent bin: Cell cycle organisation > cytokinesis
Child terms with annotated genes: Cell cycle organisation > cytokinesis > phragmoplast microtubule organization > microtubule plus-end-tracking protein (EB1) (3); Cell cycle organisation > cytokinesis > phragmoplast microtubule organization > Kinesin-12-regulating protein kinase (TIO) (2); Cell cycle organisation > cytokinesis > phragmoplast microtubule organization > protein kinase (RUK) (2); Cell cycle organisation > cytokinesis > phragmoplast microtubule organization > microtubule-based motor protein (Kinesin-10) (2); Cell cycle organisation > cytokinesis > phragmoplast microtubule organization > microtubule-associated protein (MAP65-3) (2); Cell cycle organisation > cytokinesis > phragmoplast microtubule organization > microtubule-associated protein (MAP65-2) (2); Cell cycle organisation > cytokinesis > phragmoplast microtubule organization > phragmoplast integrity regulator (Kinesin-12) (3)

Cell cycle organisation > cytokinesis > phragmoplast microtubule organization > microtubule plus-end-tracking protein (EB1) (3):
Peaxi162Scf00274g00810 Peaxi162Scf00787g00026 Peaxi162Scf00549g00428

Cell cycle organisation > cytokinesis > phragmoplast microtubule organization > Kinesin-12-regulating protein kinase (TIO) (2):
Peaxi162Scf00745g00858 Peaxi162Scf00745g00859

Cell cycle organisation > cytokinesis > phragmoplast microtubule organization > protein kinase (RUK) (2):
Peaxi162Scf00058g01114, Peaxi162Scf00075g01553

Cell cycle organisation > cytokinesis > phragmoplast microtubule organization > microtubule-based motor protein (Kinesin-10) (2):
Peaxi162Scf00319g00815 Peaxi162Scf00392g00731

Cell cycle organisation > cytokinesis > phragmoplast microtubule organization > microtubule-associated protein (MAP65-3) (2):
Peaxi162Scf01372g00031, Peaxi162Scf00132g01312

Cell cycle organisation > cytokinesis > phragmoplast microtubule organization > microtubule-associated protein (MAP65-2) (2):
Peaxi162Scf00339g01122, Peaxi162Scf00235g00720

Cell cycle organisation > cytokinesis > phragmoplast microtubule organization > phragmoplast integrity regulator (Kinesin-12) (3):
Peaxi162Scf00126g01226, Peaxi162Scf00259g00125, Peaxi162Scf00016g01521
